Transport, Outer Membrane Porin in Virgibacillus dokdonensis Marseille P2545
Subsystem of EMBL GEMs Virgibacillus dokdonensis Marseille P2545, a genome-scale metabolic model of Virgibacillus dokdonensis Marseille P2545. It holds 44 reactions and 2 genes.
The model file names no subsystems; reactions are grouped by the subsystem or pathway that their identifiers have in BiGG, VMH, KEGG or MetaCyc, so a group may be only a fragment of its pathway.

reaction | equation | compartment | EC | gene rule | PMID
23CAMPtex: 23cAMP transport via diffusion (extracellular to periplasm) | 2',3'-Cyclic AMP [extracellular space] <-> 2',3'-Cyclic AMP [periplasm] | several | - | - | -
23CCMPtex: 23cCMP transport via diffusion (extracellular to periplasm) | 2',3'-Cyclic CMP [extracellular space] <-> 2',3'-Cyclic CMP [periplasm] | several | - | - | -
23CGMPtex: 23cGMP transport via diffusion (extracellular to periplasm) | 2',3'-Cyclic GMP [extracellular space] <-> 2',3'-Cyclic GMP [periplasm] | several | - | - | -
23CUMPtex: 23cUMP transport via diffusion (extracellular to periplasm) | 2',3'-Cyclic UMP [extracellular space] <-> 2',3'-Cyclic UMP [periplasm] | several | - | - | -
3PEPTtex: LalaDgluMdap (tripeptide) transport via diffusion (extracellular to periplasm) | L-alanine-D-glutamate-meso-2,6-diaminoheptanedioate [extracellular space] <-> L-alanine-D-glutamate-meso-2,6-diaminoheptanedioate [periplasm] | several | - | - | -
ANHGMtex: GlcNAc-anhMurNAc transport via diffusion (extracellular to periplasm) | N-Acetyl-D-glucosamine(anhydrous)N-Acetylmuramic acid [extracellular space] <-> N-Acetyl-D-glucosamine(anhydrous)N-Acetylmuramic acid [periplasm] | several | - | - | -
ARBtex: L-arabinose transport via diffusion (extracellular to periplasm) | L-Arabinose [extracellular space] <-> L-Arabinose [periplasm] | several | - | - | -
ARGtex: L-arginine transport via diffusion (extracellular to periplasm) | L-Arginine [extracellular space] <-> L-Arginine [periplasm] | several | - | - | -
BUTSO3tex: Butanesulfonate transport via diffusion (extracellular to periplasm) | Butanesulfonate [extracellular space] <-> Butanesulfonate [periplasm] | several | - | - | -
CD2tex: Cadmium (Cd+2) transport via diffusion (extracellular to periplasm) | Cadmium [extracellular space] <-> Cadmium [periplasm] | several | - | - | -
CGLYtex: L-Cysteinylglycine transport via diffusion (extracellular to periplasm) | Cys-Gly [extracellular space] <-> Cys-Gly [periplasm] | several | - | - | -
CRNtex: L-carnitine transport via diffusion (extracellular to periplasm) | L-Carnitine [extracellular space] <-> L-Carnitine [periplasm] | several | - | - | -
CSNtex: Cytosine transport via diffusion (extracellular to periplasm) | Cytosine [extracellular space] <-> Cytosine [periplasm] | several | - | - | -
CUtex: Copper (Cu+1) transport via diffusion (extracellular to periplasm) | Cu+ [extracellular space] <-> Cu+ [periplasm] | several | - | - | -
DALAtex: D-Alanine transport via diffusion (extracellular to periplasm) | D-Alanine [extracellular space] <-> D-Alanine [periplasm] | several | - | - | -
DAMPtex: DAMP transport via diffusion (extracellular to periplasm) | DAMP [extracellular space] <-> DAMP [periplasm] | several | - | - | -
DARBtex: D-arabinose transport via diffusion (extracellular to periplasm) | D Arabinose [extracellular space] <-> D Arabinose [periplasm] | several | - | WP_077706122.1 | -
DCAtex: Decanoate transport via diffusion (extracellular to periplasm) | Decanoate (n-C10:0) [extracellular space] <-> Decanoate (n-C10:0) [periplasm] | several | - | - | -
DCMPtex: DCMP transport via diffusion (extracellular to periplasm) | DCMP [extracellular space] <-> DCMP [periplasm] | several | - | - | -
G3PEtex: Glycero-3-phosphoethanolamine transport via diffusion (extracellular to periplasm) | Sn-Glycero-3-phosphoethanolamine [extracellular space] <-> Sn-Glycero-3-phosphoethanolamine [periplasm] | several | - | - | -
GALtex: D-galactose transport via diffusion (extracellular to periplasm) | D-Galactose [extracellular space] <-> D-Galactose [periplasm] | several | - | - | -
GLCtex: Glucose transport via diffusion (extracellular to periplasm) | D-Glucose [extracellular space] <-> D-Glucose [periplasm] | several | - | - | -
GLNtex: L-glutamine transport via diffusion (extracellular to periplasm) | L-Glutamine [extracellular space] <-> L-Glutamine [periplasm] | several | - | - | -
GSNtex: Guanosine transport via diffusion (extracellular to periplasm) | Guanosine [extracellular space] <-> Guanosine [periplasm] | several | - | - | -
H2Otex: H2O transport via diffusion (extracellular to periplasm) | H2O [extracellular space] <-> H2O [periplasm] | several | - | WP_077704840.1 (can also be spontaneous) | -
HXAtex: Hexanoate transport via diffusion (extracellular to periplasm) | Hexanoate (n-C6:0) [extracellular space] <-> Hexanoate (n-C6:0) [periplasm] | several | - | - | -
INSTtex: Inositol transport via diffusion (extracellular to periplasm) | Myo-Inositol [extracellular space] <-> Myo-Inositol [periplasm] | several | - | - | -
LALALGLUtex: L-alanyl-L-glutamate transport via diffusion (extracellular to periplasm) | L-alanine-L-glutamate [extracellular space] <-> L-alanine-L-glutamate [periplasm] | several | - | - | -
MELIBtex: Melibiose transport via diffusion (extracellular to periplasm) | Melibiose [extracellular space] <-> Melibiose [periplasm] | several | - | - | -
MG2tex: Magnesium (Mg+2) transport via diffusion (extracellular to periplasm) | Magnesium [extracellular space] <-> Magnesium [periplasm] | several | - | - | -
MNtex: Manganese (Mn+2) transport via diffusion (extracellular to periplasm) | Mn2+ [extracellular space] <-> Mn2+ [periplasm] | several | - | - | -
MOBDtex: Molybdate transport via diffusion (extracellular to periplasm) | Molybdate [extracellular space] <-> Molybdate [periplasm] | several | - | - | -
NH4tex: Ammonia transport via diffusion (extracellular to periplasm) | Ammonium [extracellular space] <-> Ammonium [periplasm] | several | - | none (spontaneous) | -
NOtex: Nitric oxide transport via diffusion (extracellular to periplasm) | Nitric oxide [extracellular space] <-> Nitric oxide [periplasm] | several | - | - | -
OCTAtex: Octanoate transport via diffusion (extracellular to periplasm) | Octanoate (n-C8:0) [extracellular space] <-> Octanoate (n-C8:0) [periplasm] | several | - | - | -
PNTOtex: Pantothenate transport via diffusion (extracellular to periplasm) | (R)-Pantothenate [extracellular space] <-> (R)-Pantothenate [periplasm] | several | - | - | -
PPAtex: Propionate transport via diffusion | Propionate (n-C3:0) [extracellular space] <-> Propionate (n-C3:0) [periplasm] | several | - | - | -
PROGLYtex: L-Prolinylglycine transport via diffusion (extracellular to periplasm) | L-Prolinylglycine [extracellular space] <-> L-Prolinylglycine [periplasm] | several | - | - | -
PTRCtex: Putrescine transport via diffusion (extracellular to periplasm) | Putrescine [extracellular space] <-> Putrescine [periplasm] | several | - | - | -
SUCRtex: Sucrose transport transport via diffusion (extracellular to periplasm) | Sucrose [extracellular space] <-> Sucrose [periplasm] | several | - | - | -
SUCtpp: Sucrose transport via permease | Sucrose [periplasm] -> Sucrose [cytosol] | several | - | - | -
TAURtex: Taurine transport via diffusion (extracellular to periplasm) | Taurine [extracellular space] <-> Taurine [periplasm] | several | - | - | -
UMPtex: UMP transport via diffusion (extracellular to periplasm) | UMP [extracellular space] <-> UMP [periplasm] | several | - | - | -
URAtex: Uracil transport via diffusion (extracellular to periplasm) | Uracil [extracellular space] <-> Uracil [periplasm] | several | - | - | -

Genes: WP_077706122.1, WP_077704840.1